UGT1A3
Organism: Homo sapiens
Evidence: text mining, prediction, high-throughput screens or automatic expansion of pathway diagrams; not curated as such by hand
Identifier: P35503
Protein name: UDP-glucuronosyltransferase 1A3

Text-mined or predicted regulation:
AHR (Aryl hydrocarbon receptor) induces transcription of UGT1A3 [GEREDB; PMID 18677463]
AR (Androgen receptor) induces transcription of UGT1A3 [TFactS, DoRothEA confidence D; PMID 18677463]
NR1H3 (Oxysterols receptor LXR-alpha) induces transcription of UGT1A3 [ExTRI, GEREDB; PMID 16871576]
NR1H4 (Bile acid receptor) induces transcription of UGT1A3 [ExTRI, GEREDB; PMID 20189675]
Transcription factors without a cited paper, each regulates transcription of UGT1A3: CEBPA, HNF4A [PAZAR, DoRothEA confidence D]